# Amino acid metabolism > biosynthesis > shikimate family > tryptophan > tryptophan synthase heterodimer > subunit alpha

Organism: Cardamine hirsuta
Source: MapMan bin assignment (PLAZA 5.0)

Genes assigned to this bin (2):
- CARHR164550
- CARHR250900

Identifier: 4.1.5.3.5.1
Parent bin: Amino acid metabolism > biosynthesis > shikimate family > tryptophan > tryptophan synthase heterodimer
